# Multi-process regulation > RAM (Regulation of Ace2 and Morphogenesis) signalling > scaffold component (FRY)

Organism: Arabidopsis thaliana
Source: MapMan bin assignment (PLAZA 5.0)

Genes assigned to this bin (1):
- AT5G15680 (ARM repeat superfamily protein)

Identifier: 27.12.5
Parent bin: Multi-process regulation > RAM (Regulation of Ace2 and Morphogenesis) signalling
